Organism: Utricularia gibba
Source: MapMan bin assignment (PLAZA 5.0)

Genes assigned to this bin (2):
- unitig_699.g19459
- unitig_32.g11410

MapMan bin: RNA biosynthesis > DNA-dependent RNA polymerase (Pol) complexes > Pol I-V shared regulatory components > subunit 4
Identifier: 15.1.6.2
Parent bin: RNA biosynthesis > DNA-dependent RNA polymerase (Pol) complexes > Pol I-V shared regulatory components
